One subsystem of EMBL GEMs Acetobacter papayae JCM 25143, a genome-scale metabolic model of Acetobacter papayae JCM 25143: 6 reactions and 5 genes.
The model file names no subsystems; reactions are grouped by the subsystem or pathway that their identifiers have in BiGG, VMH, KEGG or MetaCyc, so a group may be only a fragment of its pathway.

1. Lysine oxygenase, EC 1.13.12.2
   L-Lysine + O2 → CO2 + H+ + H2O + 5-Aminopentanamide  (cytosol)

2. APENTAMAH, EC 3.5.1.30
   H2O + 5-Aminopentanamide → 5-Aminopentanoate + Ammonia  (cytosol)
   Genes: WP_025860393.1

3. 5-aminopentanoate:2-oxoglutarate aminotransferase, EC 2.6.1.48
   2-Oxoglutarate + 5-Aminopentanoate ⇌ L-Glutamate + 5-Oxopentanoate  (cytosol)
   Genes: WP_035370580.1

4. Glutarate-semialdehyde:NAD+ oxidoreductase, EC 1.2.1.20
   H2O + NAD+ + 5-Oxopentanoate → 2 H+ + NADH + Glutarate  (cytosol)
   Genes: WP_025861105.1 or WP_025861607.1 or WP_035370250.1

5. Glutaryl-CoA synthetase, EC 6.2.1.6
   ATP + CoA + Glutarate → ADP + Phosphate + Glutaryl-CoA  (cytosol)

6. Glutaryl-CoA dehydrogenase (citosol), EC 1.3.99.7
   FAD + H+ + Glutaryl-CoA → Crotonoyl-CoA + CO2 + FADH2  (cytosol)

Genes: WP_025860393.1, WP_035370580.1, WP_025861105.1, WP_025861607.1, WP_035370250.1

Subsystem: Lysine metabolism